One subsystem of EMBL GEMs Streptomyces lincolnensis NRRL 2936, a genome-scale metabolic model of Streptomyces lincolnensis NRRL 2936: 12 reactions and 20 genes.
The model file names no subsystems; reactions are grouped by the subsystem or pathway that their identifiers have in BiGG, VMH, KEGG or MetaCyc, so a group may be only a fragment of its pathway.

1. Oxoglutarate dehydrogenase (dihydrolipoamide S-succinyltransferase), EC 2.3.1.61
   CoA + S Succinyldihydrolipoamide => Succinyl-CoA + Dihydrolipoamide  (cytosol)
   Genes: sucB

2. Succinyl-CoA synthetase (ADP-forming), EC 6.2.1.5
   ATP + CoA + Succinate <=> ADP + Phosphate + Succinyl-CoA  (cytosol)
   Genes: sucC and sucD

3. Fumarate reductase
   Fumarate + Menaquinol 8 => Menaquinone 8 + Succinate  (cytosol)
   Genes: (SLINC_RS27925 and sdhA and SLINC_RS27935 and sdhC) or (sdhA and SLINC_RS27935 and SLINC_RS29225 and sdhC) or (sdhA and SLINC_RS27935 and SLINC_RS29230 and sdhC)

4. Fumarate reductase, EC 1.3.99.1
   2-Demethylmenaquinol 8 + Fumarate => 2-Demethylmenaquinone 8 + Succinate  (cytosol)
   Genes: (SLINC_RS27925 and sdhA and SLINC_RS27935 and sdhC) or (sdhA and SLINC_RS27935 and SLINC_RS29225 and sdhC) or (sdhA and SLINC_RS27935 and SLINC_RS29230 and sdhC)

5. Fumarase, EC 4.2.1.2
   Fumarate + H2O <=> L-Malate  (cytosol)
   Genes: SLINC_RS28925 or SLINC_RS28930

6. Malate dehydrogenase, EC 1.1.1.37
   L-Malate + NAD+ <=> H+ + NADH + Oxaloacetate  (cytosol)
   Genes: SLINC_RS27680

7. Citrate synthase, EC 2.3.3.3
   Acetyl-CoA + H2O + Oxaloacetate => Citrate + CoA + H+  (cytosol)
   Genes: SLINC_RS16550 or SLINC_RS19885 or SLINC_RS33205 or SLINC_RS33210

8. Aconitase, EC 4.2.1.3
   Citrate <=> Isocitrate  (cytosol)
   Genes: acnA

9. Isocitrate dehydrogenase (NADP), EC 1.1.1.42
   Isocitrate + NADP+ <=> 2-Oxoglutarate + CO2 + NADPH  (cytosol)
   Genes: SLINC_RS38740

10. 2 oxoglutarate decarboxylase, EC 4.1.1.71
   2-Oxoglutarate + H+ => CO2 + Succinic semialdehyde  (cytosol)
   Genes: SLINC_RS30250

11. Citrate lyase, EC 4.1.3.6
   Citrate => Acetate + Oxaloacetate  (cytosol)
   Genes: SLINC_RS12460

12. Succinate dehydrogenase, EC 1.3.5.1
   FADH2 + Fumarate => FAD + Succinate  (cytosol)
   Genes: (SLINC_RS27925 and sdhA and SLINC_RS27935 and sdhC) or (sdhA and SLINC_RS27935 and SLINC_RS29225 and sdhC) or (sdhA and SLINC_RS27935 and SLINC_RS29230 and sdhC)

Genes: acnA, sucB, SLINC_RS12460, SLINC_RS16550, SLINC_RS19885, SLINC_RS33205, SLINC_RS33210, SLINC_RS27925, sdhA, SLINC_RS27935, sdhC, SLINC_RS29225, SLINC_RS29230, SLINC_RS28925, SLINC_RS28930, SLINC_RS38740, SLINC_RS27680, SLINC_RS30250, sucC, sucD

Subsystem: Citric Acid Cycle